Ucp3
Organism: Mus musculus (translated from human by orthology)
Identifier: P56501
Protein name: Putative mitochondrial transporter UCP3

Regulation collected from pathway and interaction resources:
1. Signalling regulators without a cited paper, each activates Ucp3: Srsf1 [Wang]
2. Myod1 (Myoblast determination protein 1) induces transcription of Ucp3 [ExTRI, GEREDB, NTNU.Curated; PMID 12843208, 17204145, 17884810, 18047787]
3. Ppara (Peroxisome proliferator-activated receptor alpha) induces transcription of Ucp3 [ExTRI, NTNU.Curated, RegNetwork, TRED, DoRothEA confidence D; PMID 10329378, 12843208, 16857752, 17204145]
4. Atf1 (Cyclic AMP-dependent transcription factor ATF-1) induces transcription of Ucp3 [ExTRI, NTNU.Curated; PMID 18579531]
5. Foxp3 (Forkhead box protein P3) regulates transcription of Ucp3 [HTRIdb; PMID 20554955]
6. Hand2 (Heart- and neural crest derivatives-expressed protein 2) induces transcription of Ucp3 [GOA; PMID 24161931]
7. Myc (Myc proto-oncogene protein) induces transcription of Ucp3 [DoRothEA-A, HOCOMOCO, HTRI, HTRIdb, JASPAR, RegNetwork, TRED, DoRothEA confidence A; PMID 12695333]
8. Ppard (Peroxisome proliferator-activated receptor delta) induces transcription of Ucp3 [ExTRI, NTNU.Curated, RegNetwork, TRED, DoRothEA confidence D; PMID 12843208]
9. Rxra (Retinoic acid receptor RXR-alpha) induces transcription of Ucp3 [NTNU.Curated; PMID 17204145]
10. Sirt1 (NAD-dependent protein deacetylase sirtuin-1) represses transcription of Ucp3 [Pavlidis2021; PMID 19553684]
11. Binding partners, no direction known: Ywhab [HPRD, SPIKE; PMID 10785390, 16189514]; Ywhaq [HPRD, Lit-BM-17, SPIKE; PMID 10785390, 16713569]